A KEGG organism pathway
Organism: Kitasatospora hibisci (Prokaryotes > Bacteria > Actinomycetota > Kitasatospora)
Genes are placed on KEGG's reference pathway by orthology. The organism may not use every step.
Only part of this genome's gene assignments is listed here.

Reactions
  Cyclohexane-1-carboxylate => trans-4-Hydroxycyclohexanecarboxylate. Cyclohexane-1-carboxylate + 2 Reduced ferredoxin + Oxygen + 2 H+ <=> trans-4-Hydroxycyclohexanecarboxylate + 2 Oxidized ferredoxin + H2O (R13327, EC 1.14.15.40). Catalysed by 3-phenylpropionate/trans-cinnamate dioxygenase ferredoxin reductase component: ACF9IK_04070.
  2-Hydroxymuconate <=> gamma-Oxalocrotonate (R03966, EC 5.3.2.6). Catalysed by 4-oxalocrotonate tautomerase: dmpI (ACF9IK_35955).

Name of this pathway: Benzoate degradation - Kitasatospora hibisci
KEGG pathway knb00362
Class: Metabolism > Xenobiotics biodegradation and metabolism
